Gut microbiome atlas model msp_0239: Tryptophan metabolism
Organism: Sutterellaceae bacterium 4NBBH2 (metagenomic species pangenome msp_0239)
8 reactions.
The model file names no subsystems; reactions are grouped by the subsystem or pathway that their identifiers have in BiGG, VMH, KEGG or MetaCyc, so a group may be only a fragment of its pathway.

1. N-Formylanthranilate amidohydrolase (rxn00729), EC 3.5.1.9
   H2O + Formylanthranilate ⇌ Formate + H+ + Anthranilate  (cytosol)

2. N-Formyl-L-kynurenine amidohydrolase (rxn01437), EC 3.5.1.9
   H2O + N-Formylkynurenine ⇌ Formate + H+ + L-Kynurenine  (cytosol)

3. Aryl-formylamine amidohydrolase (rxn03362), EC 3.5.1.9
   H2O + 5-Hydroxy-N-formylkynurenine ⇌ Formate + H+ + 5-Hydroxykynurenine  (cytosol)

4. 2-Oxoadipate:lipoamde 2-oxidoreductase(decarboxylating and (rxn01418), EC 1.2.4.2, 1.8.1.4, 2.3.1.61
   NAD + CoA + 2-Oxoadipate → NADH + CO2 + Glutaryl-CoA  (cytosol)

5. Indole-3-acetaldehyde:NAD+ oxidoreductase (rxn01937), EC 1.2.1.3
   H2O + NAD + Indoleacetaldehyde → NADH + 2 H+ + Indoleacetate  (cytosol)

6. 3-Indoleacetonitrile aminohydrolase (rxn02219), EC 3.5.5.1
   2 H2O + 3-Indoleacetonitrile ⇌ NH3 + Indoleacetate  (cytosol)

7. 5-Hydroxyindoleacetaldehyde:NAD+ oxidoreductase (rxn03354), EC 1.2.1.3
   H2O + NAD + 5-Hydroxyindoleacetaldehyde → NADH + 2 H+ + 5-Hydroxyindoleacetate  (cytosol)

8. Hydorogen-peroxide:hydrogen-peroxide oxidoreductase (rxn11962), EC 1.11.1.6
   4 O2 + 2 3-Hydroxyanthranilate → 2 H2O2 + 2 O2- + Cinnavalininate  (cytosol)